Carbohydrate-active enzymes of one genome, by CAZy family (locus or protein name [GenBank protein]).
Glycoside Hydrolases (GH) in 51 proteins; GlycosylTransferases (GT) in 47 proteins; Carbohydrate Esterases (CE) in 7 proteins; Carbohydrate-Binding Modules (CBM) in 6 proteins

GH2
  J4864_05515 [QUB70498.1]
  J4864_08430 [QUB72157.1]
GH3
  J4864_09115 [QUB71322.1]
GH5
  J4864_09120 [QUB71323.1]
GH13
  J4864_04505 [QUB70315.1]
  J4864_09595 [QUB71406.1]
  J4864_04545 (PulA) [QUB70322.1]
  J4864_04555 [QUB70324.1]
  J4864_04540 [QUB70321.1]
  J4864_06090 [QUB70603.1]
  J4864_11115 [QUB71677.1]
GH16
  J4864_05650 [QUB70523.1]
GH18
  J4864_05765 [QUB70543.1]
  J4864_03240 [QUB71246.1]
GH18+CE4+GT2
  J4864_06800 [QUB71850.1]
GH20
  J4864_03295 [QUB70102.1]
  J4864_10515 [QUB71567.1]
GH23
  J4864_08975 [QUB72242.1]
GH25
  J4864_09560 [QUB71400.1]
  J4864_09555 [QUB71399.1]
  J4864_07205 [QUB71927.1]
  J4864_07580 [QUB71999.1]
  J4864_10695 [QUB71600.1]
GH26
  J4864_09110 [QUB71321.1]
GH26+CBM112+GH26
  J4864_09540 [QUB71397.1]
GH27
  J4864_05980 [QUB70582.1]
  J4864_09130 [QUB71325.1]
GH29
  J4864_00450 [QUB70744.1]
  J4864_10050 [QUB71487.1]
GH32
  J4864_04820 [QUB70374.1]
GH33
  J4864_00755 [QUB70796.1]
GH36
  J4864_03390 [QUB70121.1]
GH53
  J4864_10135 [QUB71503.1]
GH57
  J4864_02300 [QUB71074.1]
GH73
  J4864_06560 [QUB71804.1]
GH73+CBM50+CBM50
  J4864_02615 [QUB71130.1]
GH84
  J4864_05120 [QUB70429.1]
GH85
  J4864_00665 [QUB70782.1]
GH92
  J4864_10510 [QUB71566.1]
  J4864_10520 [QUB71568.1]
  J4864_06760 [QUB71842.1]
GH95
  J4864_03290 [QUB71256.1]
GH97
  J4864_04800 [QUB70371.1]
GH108
  J4864_00985 [QUB70833.1]
GH109
  J4864_08180 [QUB72108.1]
GH125
  J4864_07440 [QUB71971.1]
GH130
  J4864_09105 [QUB71320.1]
  J4864_10525 [QUB71569.1]
GH133
  J4864_02310 [QUB71076.1]
GHnc
  J4864_11440 [QUB71734.1]
GT2
  J4864_05600 [QUB70514.1]
  J4864_06370 [QUB70657.1]
  J4864_01360 [QUB70902.1]
  J4864_04235 [QUB71288.1]
  J4864_02695 [QUB71144.1]
  J4864_00685 [QUB70784.1]
  J4864_05195 [QUB70442.1]
  J4864_05575 [QUB70510.1]
  J4864_03485 [QUB70137.1]
  J4864_03555 [QUB70147.1]
  J4864_03495 [QUB70138.1]
  J4864_03500 [QUB70139.1]
  J4864_04665 [QUB70344.1]
  J4864_02675 [QUB71141.1]
  J4864_06720 [QUB71835.1]
  J4864_11245 [QUB71699.1]
  J4864_08325 [QUB72137.1]
  J4864_11000 [QUB71657.1]
GT3
  J4864_05715 [QUB70533.1]
GT4
  J4864_02305 [QUB71075.1]
  J4864_05570 [QUB70509.1]
  J4864_02670 [QUB71140.1]
  J4864_05580 [QUB70511.1]
  J4864_02650 [QUB71137.1]
  J4864_05590 [QUB70512.1]
  J4864_04660 [QUB70343.1]
  J4864_06725 [QUB71836.1]
  J4864_06755 [QUB71841.1]
GT5
  J4864_06855 (fragment) [QUB71861.1]
GT11
  J4864_00395 [QUB70736.1]
GT19
  J4864_09000 (LpxB) [QUB72247.1]
GT28
  J4864_04350 (MurG) [QUB70287.1]
GT30
  J4864_03990 [QUB70225.1]
GT35
  J4864_05720 (GlgP) [QUB70534.1]
GT51
  J4864_10825 [QUB71625.1]
  J4864_10780 [QUB71616.1]
  J4864_07195 (MtgA) [QUB71925.1]
GT119
  J4864_07725 [QUB72025.1]
  J4864_04355 [QUB70288.1]
GT122
  J4864_02680 [QUB71142.1]
GTnc
  J4864_03270 [QUB71252.1]
  J4864_03275 [QUB71253.1]
  J4864_02685 [QUB71143.1]
  J4864_06735 [QUB71837.1]
  J4864_11270 [QUB71704.1]
  J4864_06710 [QUB71833.1]
CE4
  J4864_01420 [QUB70914.1]
CE7
  J4864_09125 [QUB71324.1]
CE11
  J4864_10795 [QUB71619.1]
CE20
  J4864_09830 [QUB71450.1]
  J4864_09545 [QUB72288.1]
CBM20+GH77
  J4864_04550 [QUB70323.1]
CBM50
  J4864_04630 [QUB70338.1]
  J4864_02960 [QUB71191.1]
CBM112+CBM112+CE7+CBM112+CBM112+CE7
  J4864_09550 [QUB71398.1]

Name of this entry: Prevotella multiformis F0096.